Molybdopterin biosynthesis in Aeromonas lusitana

Class: Cofactor biosynthesis. Proteins placed by automatic annotation (unreviewed entries).

Member: molybdopterin synthase (EC 2.8.1.12). Genes: CUC44_08820 (A0A2M8HAR4)
  2 [molybdopterin-synthase sulfur-carrier protein]-C-terminal-Gly-aminoethanethioate + cyclic pyranopterin phosphate + H2O = molybdopterin + 2 [molybdopterin-synthase sulfur-carrier protein]-C-terminal Gly-Gly + 2 H(+) [RHEA:26333]
Member: molybdopterin adenylyltransferase (EC 2.7.7.75). Genes: CUC44_17020 (A0A2M8H612)
  molybdopterin + ATP + H(+) = adenylyl-molybdopterin + diphosphate [RHEA:31331]
Member: molybdopterin molybdotransferase (EC 2.10.1.1). Genes: CUC44_08780 (A0A2M8HAR1)
  adenylyl-molybdopterin + molybdate = Mo-molybdopterin + AMP + H(+) [RHEA:35047]
Member: GTP 3',8-cyclase (EC 4.1.99.22). Genes: moaA (CUC44_08875, A0A2M8HAS4)
  GTP + AH2 + S-adenosyl-L-methionine = (8S)-3',8-cyclo-7,8-dihydroguanosine 5'-triphosphate + 5'-deoxyadenosine + L-methionine + A + H(+) [RHEA:49576]
Member: cyclic pyranopterin monophosphate synthase (EC 4.6.1.17). Genes: moaC (CUC44_08830, A0A2M8HAM8)
  (8S)-3',8-cyclo-7,8-dihydroguanosine 5'-triphosphate = cyclic pyranopterin phosphate + diphosphate [RHEA:49580]
Other members. Genes: moaB (CUC44_08835, A0A2M8HAQ3), CUC44_08825 (A0A2M8HAY0)
